Triglyceride metabolism

Organism: Caenorhabditis elegans
Source: Reactome R-CEL-8979227; GO: triglyceride metabolic process (GO:0006641)

Inferred computationally, by protein orthology, from the curated human pathway; names of forms and residue numbers follow that pathway's proteins.

Parent pathway: Metabolism of lipids
Sub-pathways:
- Triglyceride biosynthesis
- Triglyceride catabolism

References, PMID: 15337753, 12364542, 19336658

Genes (sub-pathways included) (18): B0524.2, D1054.1, K07B1.4, R11F4.1, Y53G8B.2, acl-6, agmo-1, atgl-1, dgat-2, dgtr-1, gpdh-3, lbp-5, lbp-6, lbp-7, lbp-8, lbp-9, lpin-1, mboa-2